Organism: Peptoniphilus indolicus ATCC 29427. Proteins placed by automatic annotation (unreviewed entries).

Sub-pathway: 4-methyl-5-(2-phosphoethyl)-thiazole from 5-(2-hydroxyethyl)-4-methylthiazole
Step 1 of 1: hydroxyethylthiazole kinase (EC 2.7.1.50). Genes: HMPREF9129_0744 (G4D2W4), thiM (HMPREF9129_0745, G4D2W5)
  5-(2-hydroxyethyl)-4-methylthiazole + ATP = 4-methyl-5-(2-phosphooxyethyl)-thiazole + ADP + H(+) [RHEA:24212]

Sub-pathway: thiamine phosphate from 4-amino-2-methyl-5-diphosphomethylpyrimidine and 4-methyl-5-(2-phosphoethyl)-thiazole
Step 1 of 1: thiamine phosphate synthase (EC 2.5.1.3). Genes: thiE (HMPREF9129_0743, G4D2W3)
  4-methyl-5-(2-phosphooxyethyl)-thiazole + 4-amino-2-methyl-5-(diphosphooxymethyl)pyrimidine + H(+) = thiamine phosphate + diphosphate [RHEA:22328]
  2-(2-carboxy-4-methylthiazol-5-yl)ethyl phosphate + 4-amino-2-methyl-5-(diphosphooxymethyl)pyrimidine + 2 H(+) = thiamine phosphate + CO2 + diphosphate [RHEA:47848]
  2-[(2R,5Z)-2-carboxy-4-methylthiazol-5(2H)-ylidene]ethyl phosphate + 4-amino-2-methyl-5-(diphosphooxymethyl)pyrimidine + 2 H(+) = thiamine phosphate + CO2 + diphosphate [RHEA:47844]

Not placed at a step:
Member: tRNA uracil 4-sulfurtransferase (EC 2.8.1.4). Genes: thiI (HMPREF9129_1598, G4D5B8)
  [ThiI sulfur-carrier protein]-S-sulfanyl-L-cysteine + a uridine in tRNA + 2 reduced [2Fe-2S]-[ferredoxin] + ATP + H(+) = [ThiI sulfur-carrier protein]-L-cysteine + a 4-thiouridine in tRNA + 2 oxidized [2Fe-2S]-[ferredoxin] + AMP + diphosphate [RHEA:24176]
  [ThiS sulfur-carrier protein]-C-terminal Gly-Gly-AMP + S-sulfanyl-L-cysteinyl-[cysteine desulfurase] + AH2 = [ThiS sulfur-carrier protein]-C-terminal-Gly-aminoethanethioate + L-cysteinyl-[cysteine desulfurase] + A + AMP + 2 H(+) [RHEA:43340]
Member: phosphomethylpyrimidine synthase (EC 4.1.99.17). Genes: thiC (HMPREF9129_0693, G4D2R3)
  5-amino-1-(5-phospho-beta-D-ribosyl)imidazole + S-adenosyl-L-methionine = 4-amino-2-methyl-5-(phosphooxymethyl)pyrimidine + CO + 5'-deoxyadenosine + formate + L-methionine + 3 H(+) [RHEA:24840]

Pathway: thiamine diphosphate biosynthesis (cofactor biosynthesis) in Peptoniphilus indolicus ATCC 29427.
